KBase model GCF_000209655.1: Synthesis and degradation of ketone bodies
Organism: Pusillimonas sp. T7-7
3 reactions and 8 genes.
The model file names no subsystems; reactions are grouped by the subsystem or pathway that their identifiers have in BiGG, VMH, KEGG or MetaCyc, so a group may be only a fragment of its pathway.

- NAD + (R)-3-Hydroxybutanoate <-> NADH + H+ + Acetoacetate in the cytosol. (R)-3-Hydroxybutanoate:NAD+ oxidoreductase (EC 1.1.1.30), encoded by PT7_RS17000 and PT7_RS09290. KEGG R01361.
- Succinyl-CoA + Acetoacetate <-> Succinate + Acetoacetyl-CoA in the cytosol. succinyl-CoA:acetoacetate CoA-transferase (EC 2.8.3.5), encoded by PT7_RS08085 or PT7_RS08090. KEGG R00410.
- HMG-CoA <-> Acetyl-CoA + Acetoacetate in the cytosol. (S)-3-hydroxy-3-methylglutaryl-CoA acetoacetate-lyase (acetyl-CoA-forming) (EC 4.1.3.4), encoded by PT7_RS12520 and PT7_RS10700 and PT7_RS10695 and PT7_RS16510. KEGG R01360.

Genes: PT7_RS08085, PT7_RS08090, PT7_RS17000, PT7_RS09290, PT7_RS12520, PT7_RS10700, PT7_RS10695, PT7_RS16510